Phosphotransferase system (PTS) - Rouxiella chamberiensis
KEGG pathway rcb02060
Organism: Rouxiella chamberiensis (Prokaryotes > Bacteria > Enterobacteria > Rouxiella)
The steps and any description are KEGG's general ones. This genome's genes are matched to them by orthology.
Class: Environmental Information Processing > Membrane transport

The phosphoenolpyruvate (PEP)-dependent phosphotransferase system (PTS) is a major mechanism used by bacteria for uptake of carbohydrates, particularly hexoses, hexitols, and disaccharides, where the source of energy is from PEP. The PTS consists of two general components, enzyme I (EI) and histidine phosphocarrier protein (HPr), and of membrane-bound sugar specific permeases (enzymes II). Each enzyme II (EII) complex consists of one or two hydrophobic integral membrane domains (domains C and D) and two hydrophilic domains (domains A and B). EII complexes may exist as distinct proteins or as a single multidomain protein. The PTS catalyzes the uptake of carbohydrates and their conversion into their respective phosphoesters during transport. There are four successive phosphoryl transfers in the PTS. Initial autophosphorylation of EI, using PEP as a substrate, is followed by transfer of the phosphoryl group from EI to HPr. EIIA catalyzes the self-phosphoryl transfer from HPr after which the phosphoryl group is transferred to histidine or cysteine residues of EIIB. The sugar is transported through the membrane-bound EIIC and is phosphorylated by the appropriate sugar-specific EIIB.

Interactions and regulation (reference wiring, genes placed by orthology)
* Key: -> activation, -| inhibition, => induced expression, =| repressed expression, --- binding, -+- dissociation, ..> indirect effect, -/- lost interaction, ... state change.
* ptsI -> ptsH (phosphorylation)
* ptsH -> the complex of crr + ptsG; nagE; the complex of O1V66_21270 [malX] + crr; crr; the complex of treB + crr; the complex of O1V66_07335 [celB] + O1V66_07340 [celA] + O1V66_07330 [celC]; O1V66_17765 [mtlA]; the complex of O1V66_10240 [manZ] + O1V66_10235 [manY] + manX; the complex of O1V66_21190 [ulaA] + O1V66_18355 [ulaC]/O1V66_21180 [ulaC] + O1V66_18360 [ulaB]/O1V66_21185 [ulaB]/O1V66_02110 [ulaB] (phosphorylation)
* The complex of crr + ptsG is linked to D-Glucose 6-phosphate (relation type not given)
* The complex of O1V66_10240 [manZ] + O1V66_10235 [manY] + manX is linked to D-Mannose 6-phosphate (relation type not given)
* nagE is linked to N-Acetyl-D-glucosamine 6-phosphate (relation type not given)
* The complex of O1V66_21270 [malX] + crr is linked to Maltose 6'-phosphate/D-Glucose 6-phosphate (relation type not given)
* crr is linked to Arbutin 6-phosphate/Salicin 6-phosphate/6-Phospho-beta-D-glucosyl-(1,4)-D-glucose (relation type not given)
* crr is linked to N-Acetylmuramic acid 6-phosphate (relation type not given)
* The complex of treB + crr is linked to alpha,alpha'-Trehalose 6-phosphate (relation type not given)
* O1V66_17765 [mtlA] is linked to D-Mannitol 1-phosphate (relation type not given)
* The complex of O1V66_21190 [ulaA] + O1V66_18355 [ulaC]/O1V66_21180 [ulaC] + O1V66_18360 [ulaB]/O1V66_21185 [ulaB]/O1V66_02110 [ulaB] is linked to L-Ascorbate 6-phosphate (relation type not given)
* The complex of O1V66_07335 [celB] + O1V66_07340 [celA] + O1V66_07330 [celC] is linked to N,N'-Diacetylchitobiose 6'-phosphate/6-Phospho-beta-D-glucosyl-(1,4)-D-glucose (relation type not given)
* D-Glucose is linked to the complex of crr + ptsG (relation type not given)
* D-Mannose is linked to the complex of O1V66_10240 [manZ] + O1V66_10235 [manY] + manX (relation type not given)
* fruK is linked to beta-D-Fructose 1,6-bisphosphate (relation type not given)
* N-Acetyl-D-glucosamine is linked to nagE (relation type not given)
* Maltose/D-Glucose is linked to the complex of O1V66_21270 [malX] + crr (relation type not given)
* ptsP -> npr (phosphorylation)
* npr -> ptsN (phosphorylation)
* Arbutin/Salicin/Cellobiose is linked to crr (relation type not given)
* Nitrogen is linked to ptsN (relation type not given)
* alpha,alpha-Trehalose is linked to the complex of treB + crr (relation type not given)
* N-Acetylmuramate is linked to crr (relation type not given)
* Mannitol is linked to O1V66_17765 [mtlA] (relation type not given)
* Ascorbate is linked to the complex of O1V66_21190 [ulaA] + O1V66_18355 [ulaC]/O1V66_21180 [ulaC] + O1V66_18360 [ulaB]/O1V66_21185 [ulaB]/O1V66_02110 [ulaB] (relation type not given)
* Cellobiose/Chitobiose is linked to the complex of O1V66_07335 [celB] + O1V66_07340 [celA] + O1V66_07330 [celC] (relation type not given)

Genes
* ptsI (O1V66_01190): phosphoenolpyruvate-protein phosphotransferase PtsI [K08483; EC 2.7.3.9]
* ptsH (O1V66_01195): phosphocarrier protein Hpr [K02784]
* crr (O1V66_01185): PTS glucose transporter subunit IIA [K02777; EC 2.7.1.-]
* ptsG (O1V66_10460): PTS glucose transporter subunit IIBC [K02779; EC 2.7.1.199]
* nagE (O1V66_12290): N-acetylglucosamine-specific PTS transporter subunit IIBC [K02804; EC 2.7.1.193]
* O1V66_21270: PTS transporter subunit EIIC [K02791; EC 2.7.1.199, 2.7.1.208]
* treB (O1V66_19800): PTS trehalose transporter subunit IIBC [K02819; EC 2.7.1.201]
* O1V66_17765: PTS mannitol transporter subunit IICBA [K02800; EC 2.7.1.197]
* O1V66_07330: PTS lactose/cellobiose transporter subunit IIA [K02759; EC 2.7.1.196, 2.7.1.205]
* O1V66_07340: PTS sugar transporter subunit IIB [K02760; EC 2.7.1.196, 2.7.1.205]
* O1V66_07335: PTS sugar transporter subunit IIC [K02761]
* manX (O1V66_10230): PTS mannose transporter subunit IIAB [K02794; EC 2.7.1.191]
* O1V66_10235: PTS mannose/fructose/sorbose transporter subunit IIC [K02795]
* O1V66_10240: PTS mannose transporter subunit IID [K02796]
* O1V66_18355: PTS sugar transporter subunit IIA [K02821; EC 2.7.1.194]
* O1V66_21180: PTS sugar transporter subunit IIA [K02821; EC 2.7.1.194]
* O1V66_18360: PTS sugar transporter subunit IIB [K02822; EC 2.7.1.194]
* O1V66_21185: PTS sugar transporter subunit IIB [K02822; EC 2.7.1.194]
* O1V66_02110: PTS sugar transporter subunit IIB [K02822; EC 2.7.1.194]
* O1V66_21190: PTS ascorbate transporter subunit IIC [K03475]
* fruK (O1V66_02855): 1-phosphofructokinase [K00882; EC 2.7.1.56]
* ptsP (O1V66_21350): phosphoenolpyruvate--protein phosphotransferase [K08484; EC 2.7.3.9]
* npr (O1V66_15235): PTS phosphocarrier protein NPr [K08485]
* ptsN (O1V66_15225): PTS IIA-like nitrogen regulatory protein PtsN [K02806; EC 2.7.1.-]
